Organism: Pasteurella bettyae CCUG 2042. Proteins placed by automatic annotation (unreviewed entries).

Sub-pathway: phenylpyruvate from prephenate
Step 1 of 1: prephenate dehydratase (EC 4.2.1.51); chorismate mutase (EC 5.4.99.5). Genes: HMPREF1052_0528 (I3D7R0)
  prephenate + H(+) = 3-phenylpyruvate + CO2 + H2O [RHEA:21648]
  chorismate = prephenate [RHEA:13897]

Pathway: L-phenylalanine biosynthesis (amino-acid biosynthesis) in Pasteurella bettyae CCUG 2042.
